A KEGG organism pathway
Organism: Apostichopus japonicus (Japanese sea cucumber) (Eukaryotes > Animals > other Deuterostomes > Echinoderms)
Derived from the reference map by orthology, which does not show that the pathway is active here.
Only part of this genome's gene assignments is listed here.

Reaction sequence 1 (genes listed for only part of it):
1. Heparan sulfate <=> (GlcA)2 (GlcN)1 (GlcNAc)1 (LIdoA)1 (S)4. Heparan sulfate + H2O <=> Heparan sulfate + G13034 (R07811, EC 3.2.1.166). Catalysed by heparanase: 139967561.
2. (GlcA)2 (GlcN)1 (GlcNAc)1 (LIdoA)1 (S)4 => (GlcA)2 (GlcN)1 (GlcNAc)1 (LIdoA)1 (S)3. G13034 + H2O <=> G13035 + Sulfate (R07812, EC 3.1.6.13). Catalysed by iduronate 2-sulfatase: 139979452, 139980036.
3. (GlcA)2 (GlcN)1 (GlcNAc)1 (LIdoA)1 (S)3 => (GlcA)2 (GlcN)1 (GlcNAc)1 (S)3. G13035 + H2O <=> G13036 + L-Iduronic acid (R07813, EC 3.2.1.76). Catalysed by L-iduronidase: 139968033.
4. (GlcA)2 (GlcN)1 (GlcNAc)1 (S)3 => (GlcA)2 (GlcN)1 (GlcNAc)1 (S)2. G13036 + H2O <=> G13037 + Sulfate (R07814, EC 3.10.1.1). Catalysed by N-sulfoglucosamine sulfohydrolase: 139959519, 139959852, 139960533, 139967744.
5. (GlcA)2 (GlcN)1 (GlcNAc)1 (S)2 => (GlcA)2 (GlcNAc)2 (S)2. Acetyl-CoA + G13037 <=> CoA + G13038 (R07815, EC 2.3.1.78). Catalysed by heparan-alpha-glucosaminide N-acetyltransferase: 139968773.
6. (GlcA)2 (GlcNAc)2 (S)2 => (GlcA)2 (GlcNAc)1 (S)2. G13038 + H2O <=> G13039 + N-Acetyl-D-glucosamine (R07816, EC 3.2.1.50). Catalysed by alpha-N-acetylglucosaminidase: 139982145.
7. (GlcA)2 (GlcNAc)1 (S)2 => (GlcA)2 (GlcNAc)1 (S)1. Reaction R07817.
8. (GlcA)2 (GlcNAc)1 (S)1 => (GlcA)1 (GlcNAc)1 (S)1. G13040 + H2O <=> G09660 + D-Glucuronate (R07818, EC 3.2.1.31). Catalysed by beta-glucuronidase: 139981125.
9. (GlcA)1 (GlcNAc)1 (S)1 => (GlcA)1 (GlcNAc)1. G09660 + H2O <=> G02632 + Sulfate (R07819, EC 3.1.6.14). Catalysed by N-acetylglucosamine-6-sulfatase: 139961918, 139961966.

Reaction sequence 2 (genes listed for only part of it):
1. Keratan sulfate => (Gal)2 (GlcNAc)2 (S)3. Reaction R07805.
2. (Gal)2 (GlcNAc)2 (S)3 => (Gal)2 (GlcNAc)2 (S)2. G01945 + H2O <=> G01977 + Sulfate (R07806, EC 3.1.6.4). Catalysed by N-acetylgalactosamine-6-sulfatase: 139965279, 139965583, 139972715.
3. (Gal)2 (GlcNAc)2 (S)2 => (Gal)1 (GlcNAc)2 (S)2. G01977 + H2O <=> G13073 + D-Galactose (R07807, EC 3.2.1.23). Catalysed by beta-galactosidase: 139958619, 139958663.
4. (Gal)1 (GlcNAc)2 (S)2 => (Gal)1 (GlcNAc)2 (S)1. G13073 + H2O <=> G13074 + Sulfate (R07808, EC 3.1.6.14). Catalysed by N-acetylglucosamine-6-sulfatase: 139961918, 139961966.
5. (Gal)1 (GlcNAc)2 (S)1 => (Gal)1 (GlcNAc)1 (S)1. G13074 + H2O <=> G01391 + N-Acetyl-D-glucosamine (R07809, EC 3.2.1.52). Catalysed by hexosaminidase: 139978303.
* Alternative to steps 4-5: (Gal)1 (GlcNAc)2 (S)2 => (Gal)1 (GlcNAc)1 (S)1. G13073 + H2O <=> G01391 + N-Acetyl-D-glucosamine 6-sulfate (R07810, EC 3.2.1.52). Catalysed by hexosaminidase: 139978303.

Reaction sequence 3 (genes listed for only part of it):
1. Dermatan sulfate => (GalNAc)2 (GlcA)1 (LIdoA)1 (S)3. Reaction R07820.
2. (GalNAc)2 (GlcA)1 (LIdoA)1 (S)3 => (GalNAc)2 (GlcA)1 (LIdoA)1 (S)2. G13041 + H2O <=> G13042 + Sulfate (R07821, EC 3.1.6.13). Catalysed by iduronate 2-sulfatase: 139979452, 139980036.
3. (GalNAc)2 (GlcA)1 (LIdoA)1 (S)2 => (GalNAc)2 (GlcA)1 (S)2. G13042 + H2O <=> G12336 + L-Iduronic acid (R07822, EC 3.2.1.76). Catalysed by L-iduronidase: 139968033.
4. (GalNAc)2 (GlcA)1 (S)2 => (GalNAc)2 (GlcA)1 (S)1. G12336 + H2O <=> G13043 + Sulfate (R07823, EC 3.1.6.12). Catalysed by arylsulfatase B: 139961731, 139967764, 139975911, 139976221, 139976510, 139978400.
5. (GalNAc)2 (GlcA)1 (S)1 => DWA-2. G13043 + H2O <=> DWA-2 + N-Acetylgalactosamine (R07824, EC 3.2.1.35). Catalysed by hyaluronoglucosaminidase: 139976476, 139976477.

Further reactions:
* (GalNAc)2 (GlcA)1 (S)2 => DWA-2. G12336 + H2O <=> DWA-2 + N-Acetylgalactosamine 4-sulfate (R07825, EC 3.2.1.35). Catalysed by hyaluronoglucosaminidase: 139976476, 139976477.
* Hyaluronic acid => (GlcA)2 (GlcNAc)2. Hyaluronic acid + H2O <=> Hyaluronic acid + G00526 (R10905, EC 3.2.1.35). Catalysed by hyaluronoglucosaminidase: 139976476, 139976477.
* (GlcA)2 (GlcNAc)2 => (GlcA)1 (GlcNAc)2. G00526 + H2O <=> G00711 + D-Glucuronate (R10830, EC 3.2.1.31). Catalysed by beta-glucuronidase: 139981125.

Name of this pathway: Glycosaminoglycan degradation - Apostichopus japonicus (Japanese sea cucumber)
KEGG pathway ajj00531
Class: Metabolism > Glycan biosynthesis and metabolism

Modules complete in this genome:
* Dermatan sulfate degradation (M00076)
* Chondroitin sulfate degradation (M00077)
* Heparan sulfate degradation (M00078)
* Keratan sulfate degradation (M00079)
